Receptor: TNFRSF8
Organism: Callithrix jacchus

Ligands in cell-cell communication lists:
- TNFSF8: listed by ConnectomeDB2025; inferred from the human pair; PMID 11754357, 8391931